MapMan bin: RNA processing > ribonuclease activities > protein-only ribonuclease (RNase P)
Species: Lolium perenne
Database: MapMan bin assignment (PLAZA 5.0)
Identifier: 16.6.2
Parent bin: RNA processing > ribonuclease activities

Genes assigned to this bin (4):
V3.Lp_chr3_0G25676 V3.Lp_chr4_0G22340 V3.Lp_chr6_0G4614 V3.Lp_chr6_0G7964
